Butanoate metabolism in Anaerotignum propionicum DSM 1682
Subsystem of AGORA2 Anaerotignum propionicum DSM 1682, a genome-scale metabolic model of Anaerotignum propionicum DSM 1682, version 2.01. It holds 8 reactions and 12 genes.

1. (S)-3-Hydroxybutanoyl-coa[c] 3-epimerase (3HBCOAE), EC 5.1.2.3
   (S)-3-hydroxybutanoyl-CoA(4-) <=> (R)-3-hydroxybutanoyl-CoA(4-)  (cytosol)
   MetaNetX MNXR6494

2. Acetyl-CoA:acetoacetyl-CoA transferase, reversible (ACACCTr), EC 2.8.3.8
   Acetoacetyl-CoA + Acetate <=> Acetoacetate + Acetyl-CoA  (cytosol)
   Genes: (CPRO_RS04110 or CPRO_RS07860) and unknown gene
   MetaNetX MNXR340

3. acetoin dehydrogenase complex (ACTNDH), EC 2.3.1.190
   (R)-Acetoin + CoA + NAD+ <=> Acetaldehyde + Acetyl-CoA + H+ + NADH  (cytosol)
   Genes: unknown gene and (CPRO_RS11365 or CPRO_RS10770) and (CPRO_RS11380 or CPRO_RS05085 or CPRO_RS10790) and (CPRO_RS10785 or CPRO_RS11375)
   MetaNetX MNXR9077

4. acyl-CoA dehydrogenase (butanoyl-CoA) (ACOAD1i)
   crotonoyl-CoA(4-) + H+ + NADH => Butanoyl-CoA + NAD+  (cytosol)
   Genes: CPRO_RS02345 or CPRO_RS13725 or CPRO_RS10535

5. Butyryl-CoA:acetate CoA-transferase (BTCOAACCOAT), EC 2.8.3.8
   Acetate + Butanoyl-CoA => Acetyl-CoA + Butyrate  (cytosol)

6. Conversion of crotonoyl-CoA to butyryl-CoA by Bcd-Etf complex (BTCOADH)
   crotonoyl-CoA(4-) + Oxidized ferredoxin + 2 H+ + 2 NADH <=> Butanoyl-CoA + Reduced ferredoxin + 2 NAD+  (cytosol)

7. Ferredoxin:NAD oxidoreductase, generating a proton motive force (FDNADOX_H), EC 1.18.1.3
   Reduced ferredoxin [cytosol] + NAD+ [cytosol] <=> Oxidized ferredoxin [cytosol] + H+ [extracellular space] + NADH [cytosol]

8. Hydroxymethylglutaryl-CoA lyase (HMGL), EC 4.1.3.4
   Hydroxymethylglutaryl-CoA => Acetoacetate + Acetyl-CoA  (cytosol)
   MetaNetX MNXR2984

Genes: CPRO_RS04110, CPRO_RS07860, CPRO_RS02345, CPRO_RS13725, CPRO_RS10535, CPRO_RS11365, CPRO_RS10770, CPRO_RS11380, CPRO_RS05085, CPRO_RS10790, CPRO_RS10785, CPRO_RS11375